Organism: Coemansia reversa NRRL 1564. Proteins placed by automatic annotation (unreviewed entries).

Sub-pathway: S-methyl-5-thio-alpha-D-ribose 1-phosphate from S-methyl-5'-thioadenosine (phosphorylase route)
Step 1 of 1: S-methyl-5'-thioadenosine phosphorylase (EC 2.4.2.28). Genes: COEREDRAFT_45001 (A0A2G5B8H4)
  S-methyl-5'-thioadenosine + phosphate = 5-(methylsulfanyl)-alpha-D-ribose 1-phosphate + adenine [RHEA:11852]

Sub-pathway: L-methionine from S-methyl-5-thio-alpha-D-ribose 1-phosphate
Step 1 of 6: S-methyl-5-thioribose-1-phosphate isomerase (EC 5.3.1.23). Genes: MRI1 (COEREDRAFT_15839, A0A2G5B9R2)
  5-(methylsulfanyl)-alpha-D-ribose 1-phosphate = 5-(methylsulfanyl)-D-ribulose 1-phosphate [RHEA:19989]
Step 2 of 6: methylthioribulose 1-phosphate dehydratase (EC 4.2.1.109). Genes: MDE1 (COEREDRAFT_82194, A0A2G5B869)
  5-(methylsulfanyl)-D-ribulose 1-phosphate = 5-methylsulfanyl-2,3-dioxopentyl phosphate + H2O [RHEA:15549]
Step 5 of 6: acireductone dioxygenase (Ni(2+)-requiring) (EC 1.13.11.53); acireductone dioxygenase (Fe(2+)-requiring) (EC 1.13.11.54). Genes: ADI1 (COEREDRAFT_82189, A0A2G5B8A0)
  1,2-dihydroxy-5-(methylsulfanyl)pent-1-en-3-one + O2 = 3-(methylsulfanyl)propanoate + CO + formate + 2 H(+) [RHEA:14161]
  1,2-dihydroxy-5-(methylsulfanyl)pent-1-en-3-one + O2 = 4-methylsulfanyl-2-oxobutanoate + formate + 2 H(+) [RHEA:24504]

Pathway: L-methionine biosynthesis via salvage pathway (amino-acid biosynthesis) in Coemansia reversa NRRL 1564.
